Riboflavin/FAD biosynthesis in Candidatus Methanoplasma termitum MpT1

Genome GCF_000800805.1 (Thermoplasmatota); 6 of 12 orthologous groups present.

- RibD2, 5-amino-6-(5-phosphoribosylamino)uracil reductase (COG1985; EC 1.1.1.193): Mpt1_RS05545 (WP_274518180.1, 206 aa)
- RibB, 3,4-dihydroxy-2-butanone 4-phosphate synthase (COG0108; EC 4.1.99.12): Mpt1_RS03570 (WP_048112248.1, 251 aa)
- RibE, 6,7-dimethyl-8-ribityllumazine synthase (COG0054; EC 2.5.1.78): Mpt1_RS03585 (WP_048112252.1, 138 aa)
- RibCA, Archaeal riboflavin synthase (COG1731; EC 2.5.1.9): Mpt1_RS03580 (WP_048112250.1, 156 aa)
- RifK, Archaeal riboflavin kinase (COG1339; EC 2.7.1.161): Mpt1_RS06565 (WP_048113308.1, 218 aa)
- RibL, FAD synthase (COG0615; EC 2.7.7.2): Mpt1_RS03575 (WP_048113780.1, 142 aa)
Not found in this genome: ribA (COG0807), gch3 (COG2429), ArfB (COG1402), RibD1 (COG0117), RibC (COG0307), RibF1 (COG0196)
